Organism: Prosthecobacter debontii. Proteins placed by automatic annotation (unreviewed entries).

Sub-pathway: thiamine phosphate from 4-amino-2-methyl-5-diphosphomethylpyrimidine and 4-methyl-5-(2-phosphoethyl)-thiazole
Step 1 of 1: thiamine phosphate synthase (EC 2.5.1.3). Genes: thiE (SAMN02745166_03406, A0A1T4YIR3)
  4-methyl-5-(2-phosphooxyethyl)-thiazole + 4-amino-2-methyl-5-(diphosphooxymethyl)pyrimidine + H(+) = thiamine phosphate + diphosphate [RHEA:22328]
  2-(2-carboxy-4-methylthiazol-5-yl)ethyl phosphate + 4-amino-2-methyl-5-(diphosphooxymethyl)pyrimidine + 2 H(+) = thiamine phosphate + CO2 + diphosphate [RHEA:47848]
  2-[(2R,5Z)-2-carboxy-4-methylthiazol-5(2H)-ylidene]ethyl phosphate + 4-amino-2-methyl-5-(diphosphooxymethyl)pyrimidine + 2 H(+) = thiamine phosphate + CO2 + diphosphate [RHEA:47844]

Sub-pathway: thiamine diphosphate from thiamine phosphate
Step 1 of 1: thiamine-phosphate kinase (EC 2.7.4.16). Genes: thiL (SAMN02745166_04399, A0A1T4YWT2)
  thiamine phosphate + ATP = thiamine diphosphate + ADP [RHEA:15913]

Not placed at a step:
Member: phosphomethylpyrimidine synthase (EC 4.1.99.17). Genes: thiC (SAMN02745166_01582, A0A1T4XJX6)
  5-amino-1-(5-phospho-beta-D-ribosyl)imidazole + S-adenosyl-L-methionine = 4-amino-2-methyl-5-(phosphooxymethyl)pyrimidine + CO + 5'-deoxyadenosine + formate + L-methionine + 3 H(+) [RHEA:24840]
Member: thiazole synthase (EC 2.8.1.10). Genes: thiG (SAMN02745166_04667, A0A1T4YZU2)
  [ThiS sulfur-carrier protein]-C-terminal-Gly-aminoethanethioate + 2-iminoacetate + 1-deoxy-D-xylulose 5-phosphate = [ThiS sulfur-carrier protein]-C-terminal Gly-Gly + 2-[(2R,5Z)-2-carboxy-4-methylthiazol-5(2H)-ylidene]ethyl phosphate + 2 H2O + H(+) [RHEA:26297]

Pathway: thiamine diphosphate biosynthesis (cofactor biosynthesis) in Prosthecobacter debontii.
